Alanine and Aspartate Metabolism in Thiomicrorhabdus chilensis DSM 12352
Subsystem of EMBL GEMs Thiomicrorhabdus chilensis DSM 12352, a genome-scale metabolic model of Thiomicrorhabdus chilensis DSM 12352. It holds 8 reactions and 10 genes.
The model file names no subsystems; reactions are grouped by the subsystem or pathway that their identifiers have in BiGG, VMH, KEGG or MetaCyc, so a group may be only a fragment of its pathway.

- L-Alanine ⇌ D-Alanine in the cytosol. Alanine racemase (EC 5.1.1.1), encoded by WP_028486623.1.
- 2-Oxoglutarate + L-Alanine ⇌ L-Glutamate + Pyruvate in the cytosol. L-alanine transaminase (EC 2.6.1.2), encoded by WP_028485793.1 or WP_038150458.1.
- 2-Oxoglutarate + L-Aspartate ⇌ L-Glutamate + Oxaloacetate in the cytosol. Aspartate transaminase (EC 2.6.1.1), encoded by WP_028485793.1 or WP_028486027.1.
- L-Alanine + Oxaloacetate ⇌ L-Aspartate + Pyruvate in the cytosol. E L-alanine-alpha-keto acid aminotransferase (EC 2.6.1.12), encoded by WP_051347374.1.
- L-Aspartate + ATP + L-Glutamine + H2O → AMP + L-Asparagine + L-Glutamate + H+ + Diphosphate in the cytosol. Asparagine synthase (glutamine-hydrolysing) (EC 6.3.5.4), encoded by WP_028486008.1 or WP_028486042.1 or WP_028487022.1.
- L-Asparagine + H2O → L-Aspartate + Ammonium in the cytosol. L-asparaginase (EC 3.5.1.38), encoded by WP_028486596.1.
- L-Aspartate + H2O + O2 → Hydrogen peroxide + Ammonium + Oxaloacetate in the cytosol. L-aspartate oxidase (EC 1.4.3.2), encoded by WP_028486381.1.
- L-Asparagine + H2O → L-Aspartate + Ammonium in the periplasm. L-asparaginase (EC 3.5.1.38), encoded by WP_028486596.1.